Glycogen metabolism in Tauraco erythrolophus

Class: Glycan biosynthesis. Proteins placed by automatic annotation (unreviewed entries).

Other members. Genes: N340_11369 (A0A093CVG9), N340_14532 (A0A093DRN3)
